Organism: Ochrobactrum soli. Proteins placed by automatic annotation (unreviewed entries).

Sub-pathway: alpha-ribazole from 5,6-dimethylbenzimidazole
Step 1 of 2: nicotinate-nucleotide--dimethylbenzimidazole phosphoribosyltransferase (EC 2.4.2.21). Genes: cobT (HKX02_08450, A0A849KNY0)
  5,6-dimethylbenzimidazole + nicotinate beta-D-ribonucleotide = alpha-ribazole 5'-phosphate + nicotinate + H(+) [RHEA:11196]

Pathway: alpha-ribazole biosynthesis (nucleoside biosynthesis) in Ochrobactrum soli.
